NAD metabolism in Leptotrichia wadei F0279
Subsystem of AGORA2 Leptotrichia wadei F0279, a genome-scale metabolic model of Leptotrichia wadei F0279, version 2.01. It holds 16 reactions and 12 genes.
Reactions are grouped by the subsystem they have in other AGORA2 strains.

- L-aspartate + H2O + O2 => Hydrogen peroxide + Ammonium + Oxaloacetate in the cytoplasm. L-aspartate oxidase (EC 1.4.3.16), encoded by HMPREF9015_RS02385.
- L-aspartate + Fumarate => H+ + Iminoaspartate + Succinate in the cytoplasm. L-aspartate oxidase (EC 1.4.3.16), no gene assigned.
- Dihydroxyacetone phosphate + Iminoaspartate => 2 H2O + phosphate + quinolinate(2-) in the cytoplasm. quinolinate synthase (EC 4.1.99.-), encoded by HMPREF9015_RS02380.
- 2 H+ + 5-Phospho-alpha-D-ribose 1-diphosphate + quinolinate(2-) => CO2 + Nicotinate D-ribonucleotide + Diphosphate in the cytoplasm. Nicotinate-Nucleotide Diphosphorylase (Carboxylating) (EC 2.4.2.19), encoded by HMPREF9015_RS02390.
- ATP + H+ + Nicotinate D-ribonucleotide => Deamino-NAD+ + Diphosphate in the cytoplasm. Nicotinate-Nucleotide Adenylyltransferase (EC 2.7.7.1, 2.7.7.18), no gene assigned.
- ATP + Deamino-NAD+ + Ammonium => AMP + H+ + NAD+ + Diphosphate in the cytoplasm. NAD synthase (nh3) (EC 6.3.1.5, 6.3.5.1), encoded by HMPREF9015_RS07545.
- 5,6-Dimethylbenzimidazole + Nicotinate D-ribonucleotide => N1-(5-Phospho-alpha-D-ribosyl)-5,6-dimethylbenzimidazole + H+ + Nicotinate in the cytoplasm. Nicotinate-nucleotide dimethylbenzimidazole phosphoribosyltransferase (EC 2.4.2.21), encoded by HMPREF9015_RS10450.
- H+ + Nicotinate + 5-Phospho-alpha-D-ribose 1-diphosphate => Nicotinate D-ribonucleotide + Diphosphate in the cytoplasm. NAPRTase (EC 2.4.2.11), encoded by HMPREF9015_RS07550.
- H2O + Nicotinate D-ribonucleotide => Nicotinate D-ribonucleoside + phosphate in the cytoplasm. Nicotinate D-Ribonucleotide Phosphohydrolase (EC 3.1.3.-, 3.1.3.5), encoded by HMPREF9015_RS02375 or HMPREF9015_RS02400.
- H+ + Nicotinate + alpha-D-Ribose 1-phosphate <=> Nicotinate D-ribonucleoside + phosphate in the cytoplasm. nucleotide phosphatase (EC 2.4.2.1), encoded by HMPREF9015_RS07935.
- L-aspartate + O2 => Hydrogen peroxide + H+ + Iminoaspartate in the cytoplasm. L-aspartate oxidase (EC 1.4.3.16), encoded by HMPREF9015_RS02385.
- ATP + NAD+ => ADP + H+ + NADP+ in the cytoplasm. NAD Kinase (EC 2.7.1.23), encoded by HMPREF9015_RS00405.
- dTTP + NAD+ => dTDP + H+ + NADP+ in the cytoplasm. NAD kinase (dTTP) (EC 2.7.1.23), encoded by HMPREF9015_RS00405.
- ATP + H+ + NMN => NAD+ + Diphosphate in the cytoplasm. nicotinamide-nucleotide adenylyltransferase (EC 2.7.7.1, 2.7.7.18), encoded by HMPREF9015_RS03975 or HMPREF9015_RS03015.
- ADP + H+ + NMN => ATP + N-Ribosylnicotinamide in the cytoplasm. NMN phosphatase (EC 3.1.3.2), encoded by HMPREF9015_RS03975 or HMPREF9015_RS03015.
- phosphate + N-Ribosylnicotinamide <=> H+ + Nicotinamide + alpha-D-Ribose 1-phosphate in the cytoplasm. Purine-Nucleoside Phosphorylase (EC 2.4.2.-, 2.4.2.1), encoded by HMPREF9015_RS07935.

Genes: HMPREF9015_RS02385, HMPREF9015_RS00405, HMPREF9015_RS07545, HMPREF9015_RS07550, HMPREF9015_RS03975, HMPREF9015_RS03015, HMPREF9015_RS10450, HMPREF9015_RS02390, HMPREF9015_RS07935, HMPREF9015_RS02375, HMPREF9015_RS02400, HMPREF9015_RS02380